Organism: Methanolobus vulcani. Proteins placed by automatic annotation (unreviewed entries).

Sub-pathway: (S)-dihydroorotate from bicarbonate
Step 1 of 3: carbamoyl-phosphate synthase (glutamine-hydrolyzing) (EC 6.3.5.5); glutaminase (EC 3.5.1.2). Genes: carA (SAMN04488589_0050, A0A7Z7AU32), carA (FKV42_03370, A0A7Z8KPY5)
  hydrogencarbonate + L-glutamine + 2 ATP + H2O = carbamoyl phosphate + L-glutamate + 2 ADP + phosphate + 2 H(+) [RHEA:18633]
  L-glutamine + H2O = L-glutamate + NH4(+) [RHEA:15889]
Step 1 of 3: carbamoyl-phosphate synthase (glutamine-hydrolyzing) (EC 6.3.5.5); carbamoyl-phosphate synthase (ammonia) (EC 6.3.4.16). Genes: carB (SAMN04488589_0051, A0A7Z7AZD6), carB (FKV42_03365, A0A7Z8KQN8)
  hydrogencarbonate + L-glutamine + 2 ATP + H2O = carbamoyl phosphate + L-glutamate + 2 ADP + phosphate + 2 H(+) [RHEA:18633]
  hydrogencarbonate + NH4(+) + 2 ATP = carbamoyl phosphate + 2 ADP + phosphate + 2 H(+) [RHEA:18029]
Step 2 of 3: aspartate carbamoyltransferase (EC 2.1.3.2). Genes: pyrB (SAMN04488589_1264, A0A7Z7AW56), pyrB (FKV42_07600, A0A7Z8KQG6)
  carbamoyl phosphate + L-aspartate = N-carbamoyl-L-aspartate + phosphate + H(+) [RHEA:20013]
Step 3 of 3: dihydroorotase (EC 3.5.2.3). Genes: pyrC (SAMN04488589_2672, A0A7Z7AZ71), pyrC (FKV42_00515, A0A7Z8KSK8)
  (S)-dihydroorotate + H2O = N-carbamoyl-L-aspartate + H(+) [RHEA:24296]

Sub-pathway: orotate from (S)-dihydroorotate (NAD(+) route)
Step 1 of 1: dihydroorotate dehydrogenase (NAD(+)) (EC 1.3.1.14). Genes: pyrD (SAMN04488589_1653, A0A7Z7B024), pyrD (FKV42_06665, A0A7Z8P2W4)
  (S)-dihydroorotate + NAD(+) = orotate + NADH + H(+) [RHEA:13513]
  (S)-dihydroorotate + A = orotate + AH2 [RHEA:18073]

Sub-pathway: UMP from orotate
Step 1 of 2: orotate phosphoribosyltransferase (EC 2.4.2.10). Genes: pyrE (SAMN04488589_0978, A0A7Z7AVL1), pyrE (FKV42_09365, A0A7Z8KR35)
  orotidine 5'-phosphate + diphosphate = orotate + 5-phospho-alpha-D-ribose 1-diphosphate [RHEA:10380]
Step 2 of 2: orotidine-5'-phosphate decarboxylase (EC 4.1.1.23). Genes: pyrF (SAMN04488589_0268, A0A7Z7FBQ3), pyrF (FKV42_00455, A0A7Z8P5J1)
  orotidine 5'-phosphate + H(+) = UMP + CO2 [RHEA:11596]

Not placed at a step:
Other members. Genes: pyrK (SAMN04488589_1654, A0A7Z7AZN4), pyrK (FKV42_06670, A0A7Z8P2P7)

Pathway: UMP biosynthesis via de novo pathway (pyrimidine metabolism) in Methanolobus vulcani.
